Clusters of the STRING functional association network
Organism: Malassezia vespertilionis

Mixed, incl. Elongator holoenzyme complex, and tRNA dihydrouridine synthesis: MVES_003175 (THUMP domain-containing protein); MVES_003292 (Uncharacterized protein); NCS2 (Cytoplasmic tRNA 2-thiolation protein 2); MVES_001883 (Uncharacterized protein); MVES_002099 (Elongator complex protein 3); MVES_001456 (Uncharacterized protein); MVES_001811 (Uncharacterized protein); MVES_000548 (PseudoU_synth_1 domain-containing protein); NCS6 (Cytoplasmic tRNA 2-thiolation protein 1); MVES_000109 (Uncharacterized protein); MVES_000107 (Uncharacterized protein)
Elongator holoenzyme complex: MVES_003292 (Uncharacterized protein); MVES_001883 (Uncharacterized protein); MVES_002099 (Elongator complex protein 3); MVES_001811 (Uncharacterized protein); MVES_000109 (Uncharacterized protein)
Protein folding, and Attenuation phase: MVES_003800 (Uncharacterized protein); MVES_003657 (J domain-containing protein); STI1 (Sti1p); MVES_003675 (Uncharacterized protein); MVES_003674 (Uncharacterized protein); MVES_003625 (J domain-containing protein); SCJ1 (Scj1p); MVES_003386 (RING-CH-type domain-containing protein); MVES_003002 (Uncharacterized protein); HSP90 (Hsp90p); MVES_002973 (Uncharacterized protein); HSP10 (Hsp10p); HSP60 (Hsp60p); MVES_002673 (DUF775 domain-containing protein); HSP104 (Hsp104p); MVES_002333 (J domain-containing protein); MVES_002489 (Uncharacterized protein); HSP70-2 (Hsp70p); MVES_002197 (Aha1_N domain-containing protein); MVES_002236 (J domain-containing protein); MVES_001878 (J domain-containing protein); MVES_001872 (J domain-containing protein); MVES_002203 (Mitoc_mL59 domain-containing protein); MVES_001511 (Peptidylprolyl isomerase); HSF1 (Hsf1p); KAR2 (Kar2p); MVES_001411 (J domain-containing protein); MVES_001418 (CS domain-containing protein); MVES_001688 (HSF_DOMAIN domain-containing protein); HSP78 (Hsp78p); SSE1 (Sse1p); MVES_000868 (Uncharacterized protein); MVES_001272 (Uncharacterized protein); YDJ1 (Ydj1p); SSZ1 (Ssz1p); MVES_001126 (Protein-serine/threonine kinase); MVES_001367 (Uncharacterized protein); MVES_000848 (Serine/threonine-protein phosphatase); MVES_001020 (J domain-containing protein); CDC37 (Cdc37p); MVES_001177 (J domain-containing protein); LHS1 (Lhs1p); MVES_000395 (Protein-serine/threonine kinase); MVES_000285 (Long chronological lifespan protein 2); MVES_000636 (Uncharacterized protein); MVES_000397 (HpcH_HpaI domain-containing protein); MVES_000170 (Uncharacterized protein); MVES_000186 (Peptidylprolyl isomerase); CPR6 (Cpr6p)
Protein folding, and Heat shock factor: MVES_003800 (Uncharacterized protein); MVES_003657 (J domain-containing protein); STI1 (Sti1p); MVES_003675 (Uncharacterized protein); MVES_003674 (Uncharacterized protein); MVES_003625 (J domain-containing protein); SCJ1 (Scj1p); MVES_003002 (Uncharacterized protein); HSP90 (Hsp90p); MVES_002973 (Uncharacterized protein); HSP10 (Hsp10p); HSP60 (Hsp60p); MVES_002673 (DUF775 domain-containing protein); HSP104 (Hsp104p); MVES_002489 (Uncharacterized protein); HSP70-2 (Hsp70p); MVES_002197 (Aha1_N domain-containing protein); MVES_002236 (J domain-containing protein); MVES_001878 (J domain-containing protein); MVES_001872 (J domain-containing protein); MVES_002203 (Mitoc_mL59 domain-containing protein); HSF1 (Hsf1p); KAR2 (Kar2p); MVES_001411 (J domain-containing protein); MVES_001418 (CS domain-containing protein); MVES_001688 (HSF_DOMAIN domain-containing protein); HSP78 (Hsp78p); SSE1 (Sse1p); MVES_000868 (Uncharacterized protein); MVES_001272 (Uncharacterized protein); YDJ1 (Ydj1p); SSZ1 (Ssz1p); MVES_001367 (Uncharacterized protein); MVES_000848 (Serine/threonine-protein phosphatase); MVES_001020 (J domain-containing protein); CDC37 (Cdc37p); MVES_001177 (J domain-containing protein); LHS1 (Lhs1p); MVES_000636 (Uncharacterized protein); MVES_000397 (HpcH_HpaI domain-containing protein); MVES_000170 (Uncharacterized protein); MVES_000186 (Peptidylprolyl isomerase); CPR6 (Cpr6p)
Protein folding: MVES_003800 (Uncharacterized protein); MVES_003657 (J domain-containing protein); STI1 (Sti1p); MVES_003674 (Uncharacterized protein); MVES_003625 (J domain-containing protein); SCJ1 (Scj1p); MVES_003002 (Uncharacterized protein); MVES_002973 (Uncharacterized protein); HSP10 (Hsp10p); HSP60 (Hsp60p); MVES_002673 (DUF775 domain-containing protein); HSP104 (Hsp104p); MVES_002489 (Uncharacterized protein); HSP70-2 (Hsp70p); MVES_002197 (Aha1_N domain-containing protein); MVES_002236 (J domain-containing protein); MVES_001878 (J domain-containing protein); MVES_002203 (Mitoc_mL59 domain-containing protein); HSF1 (Hsf1p); KAR2 (Kar2p); MVES_001418 (CS domain-containing protein); MVES_001688 (HSF_DOMAIN domain-containing protein); HSP78 (Hsp78p); SSE1 (Sse1p); MVES_000868 (Uncharacterized protein); YDJ1 (Ydj1p); SSZ1 (Ssz1p); MVES_001367 (Uncharacterized protein); MVES_001020 (J domain-containing protein); CDC37 (Cdc37p); MVES_001177 (J domain-containing protein); LHS1 (Lhs1p); MVES_000397 (HpcH_HpaI domain-containing protein); MVES_000170 (Uncharacterized protein); MVES_000186 (Peptidylprolyl isomerase); CPR6 (Cpr6p)
Protein folding: MVES_003800 (Uncharacterized protein); MVES_003657 (J domain-containing protein); STI1 (Sti1p); MVES_003625 (J domain-containing protein); SCJ1 (Scj1p); MVES_003002 (Uncharacterized protein); MVES_002973 (Uncharacterized protein); HSP10 (Hsp10p); HSP60 (Hsp60p); HSP104 (Hsp104p); MVES_002489 (Uncharacterized protein); HSP70-2 (Hsp70p); MVES_002197 (Aha1_N domain-containing protein); MVES_002236 (J domain-containing protein); MVES_001878 (J domain-containing protein); HSF1 (Hsf1p); KAR2 (Kar2p); MVES_001418 (CS domain-containing protein); HSP78 (Hsp78p); SSE1 (Sse1p); YDJ1 (Ydj1p); SSZ1 (Ssz1p); MVES_001367 (Uncharacterized protein); MVES_001020 (J domain-containing protein); CDC37 (Cdc37p); MVES_001177 (J domain-containing protein); LHS1 (Lhs1p); MVES_000170 (Uncharacterized protein); MVES_000186 (Peptidylprolyl isomerase); CPR6 (Cpr6p)
Mixed, incl. De novo protein folding, and DnaJ homolog subfamily A member 1/2-like: MVES_003800 (Uncharacterized protein); MVES_003657 (J domain-containing protein); STI1 (Sti1p); MVES_003625 (J domain-containing protein); SCJ1 (Scj1p); MVES_003002 (Uncharacterized protein); MVES_002973 (Uncharacterized protein); HSP10 (Hsp10p); HSP60 (Hsp60p); HSP104 (Hsp104p); HSP70-2 (Hsp70p); MVES_002236 (J domain-containing protein); MVES_001878 (J domain-containing protein); KAR2 (Kar2p); HSP78 (Hsp78p); SSE1 (Sse1p); YDJ1 (Ydj1p); SSZ1 (Ssz1p); MVES_001367 (Uncharacterized protein); MVES_001177 (J domain-containing protein); LHS1 (Lhs1p); MVES_000170 (Uncharacterized protein)
Heat shock protein 70 family, and Hsp70 protein binding: MVES_003800 (Uncharacterized protein); MVES_003657 (J domain-containing protein); STI1 (Sti1p); MVES_003625 (J domain-containing protein); SCJ1 (Scj1p); HSP70-2 (Hsp70p); MVES_002236 (J domain-containing protein); MVES_001878 (J domain-containing protein); KAR2 (Kar2p); SSE1 (Sse1p); YDJ1 (Ydj1p); SSZ1 (Ssz1p); MVES_001367 (Uncharacterized protein); MVES_001177 (J domain-containing protein); LHS1 (Lhs1p); MVES_000170 (Uncharacterized protein)
HSP40/DnaJ peptide-binding, and MreB/Mbl protein: STI1 (Sti1p); MVES_001878 (J domain-containing protein); SSE1 (Sse1p); YDJ1 (Ydj1p); MVES_001367 (Uncharacterized protein); MVES_001177 (J domain-containing protein); MVES_000170 (Uncharacterized protein)
Actin cytoskeleton, and Dynein complex: SLA1 (Sla1p); MVES_003732 (Urease); MVES_003387 (Uncharacterized protein); MVES_003201 (Kinesin motor domain-containing protein); MVES_003205 (Uncharacterized protein); MVES_002983 (Septin-type G domain-containing protein); ARP2 (Actin-related protein 2); MVES_002985 (Uncharacterized protein); MVES_003102 (Uncharacterized protein); MVES_003085 (Uncharacterized protein); ARC19 (Actin-related protein 2/3 complex subunit 4); MVES_002505 (Uncharacterized protein); TUB2_2 (Tubulin beta chain); CAP2 (F-actin-capping protein subunit beta); TUB2_1 (Tubulin beta chain); MVES_002375 (DUF1708 domain-containing protein); MYO2 (Myo2p); MVES_002168 (WD_REPEATS_REGION domain-containing protein); DYN2 (Dynein light chain); MVES_001989 (Protein kinase domain-containing protein); MVES_001421 (Uncharacterized protein); MVES_001429 (Uncharacterized protein); MVES_001473 (Uncharacterized protein); MVES_001644 (Protein kinase domain-containing protein); MVES_001744 (WD_REPEATS_REGION domain-containing protein); CAP1 (Cap1p); COF1 (Cof1p); ARP3 (Arp3p); TUB1 (Tubulin alpha chain); MVES_001323 (cobW domain-containing protein); MVES_000834 (Actin-related protein 2/3 complex subunit 5); MVES_000994 (Uncharacterized protein); PFY1 (Profilin); MVES_000545 (Uncharacterized protein); ACT1 (Act1p); MVES_000111 (DUF2013 domain-containing protein); MVES_000003 (Uncharacterized protein); MVES_000650 (Dynactin domain-containing protein); MVES_000190 (Uncharacterized protein); MVES_000178 (DH domain-containing protein); MVES_000374 (Arp2/3 complex 34 kDa subunit)
Mixed, incl. Microtubule associated complex, and Tubulin: SLA1 (Sla1p); MVES_003732 (Urease); MVES_003201 (Kinesin motor domain-containing protein); MVES_003205 (Uncharacterized protein); MVES_002983 (Septin-type G domain-containing protein); MVES_002985 (Uncharacterized protein); MVES_003102 (Uncharacterized protein); MVES_003085 (Uncharacterized protein); TUB2_2 (Tubulin beta chain); CAP2 (F-actin-capping protein subunit beta); TUB2_1 (Tubulin beta chain); MYO2 (Myo2p); MVES_002168 (WD_REPEATS_REGION domain-containing protein); DYN2 (Dynein light chain); MVES_001421 (Uncharacterized protein); MVES_001429 (Uncharacterized protein); MVES_001644 (Protein kinase domain-containing protein); CAP1 (Cap1p); TUB1 (Tubulin alpha chain); MVES_001323 (cobW domain-containing protein); MVES_000003 (Uncharacterized protein); MVES_000650 (Dynactin domain-containing protein); MVES_000178 (DH domain-containing protein)
Response to unfolded protein: MVES_003800 (Uncharacterized protein); MVES_003625 (J domain-containing protein); SCJ1 (Scj1p); KAR2 (Kar2p); LHS1 (Lhs1p)
Microtubule associated complex, and Tubulin: SLA1 (Sla1p); MVES_003205 (Uncharacterized protein); MVES_002983 (Septin-type G domain-containing protein); MVES_002985 (Uncharacterized protein); MVES_003102 (Uncharacterized protein); TUB2_2 (Tubulin beta chain); CAP2 (F-actin-capping protein subunit beta); TUB2_1 (Tubulin beta chain); MVES_002168 (WD_REPEATS_REGION domain-containing protein); DYN2 (Dynein light chain); MVES_001421 (Uncharacterized protein); MVES_001429 (Uncharacterized protein); MVES_001644 (Protein kinase domain-containing protein); CAP1 (Cap1p); TUB1 (Tubulin alpha chain); MVES_000003 (Uncharacterized protein); MVES_000650 (Dynactin domain-containing protein); MVES_000178 (DH domain-containing protein)
Mixed, incl. HSF1 activation, and START-like domain superfamily: MVES_002489 (Uncharacterized protein); MVES_002197 (Aha1_N domain-containing protein); HSF1 (Hsf1p); MVES_001418 (CS domain-containing protein); CDC37 (Cdc37p); MVES_000186 (Peptidylprolyl isomerase); CPR6 (Cpr6p)
Cytoplasmic dynein complex, and Tubulin: MVES_003205 (Uncharacterized protein); MVES_002983 (Septin-type G domain-containing protein); MVES_002985 (Uncharacterized protein); MVES_003102 (Uncharacterized protein); TUB2_2 (Tubulin beta chain); TUB2_1 (Tubulin beta chain); MVES_002168 (WD_REPEATS_REGION domain-containing protein); DYN2 (Dynein light chain); MVES_001644 (Protein kinase domain-containing protein); TUB1 (Tubulin alpha chain)
Plant-pathogen interaction, and Inflammasomes: MVES_003675 (Uncharacterized protein); HSP90 (Hsp90p); MVES_001272 (Uncharacterized protein); MVES_000848 (Serine/threonine-protein phosphatase); MVES_000636 (Uncharacterized protein)
Tubulin, and Dynein heavy chain: MVES_002983 (Septin-type G domain-containing protein); MVES_002985 (Uncharacterized protein); TUB2_2 (Tubulin beta chain); TUB2_1 (Tubulin beta chain); TUB1 (Tubulin alpha chain)
Chaperonin-mediated protein folding, and Golgi cisterna membrane: CCT4 (T-complex protein 1 subunit delta); MVES_003608 (Prefoldin subunit 4); CCT7 (Cct7p); MVES_002947 (Phosducin domain-containing protein); MVES_002728 (Uncharacterized protein); CCT6 (Non-specific serine/threonine protein kinase); MVES_002685 (Uncharacterized protein); MVES_002355 (Uncharacterized protein); FAR11 (Far11p); MVES_002148 (Uncharacterized protein); MVES_001731 (Uncharacterized protein); CCT5 (Cct5p); CCT3 (T-complex protein 1 subunit gamma); MVES_000814 (WD_REPEATS_REGION domain-containing protein); MVES_001328 (Uncharacterized protein); MVES_001100 (Protein kinase domain-containing protein); CCT8 (Cct8p); CCT2 (Cct2p)
Chaperonin-mediated protein folding: CCT4 (T-complex protein 1 subunit delta); MVES_003608 (Prefoldin subunit 4); CCT7 (Cct7p); MVES_002947 (Phosducin domain-containing protein); MVES_002728 (Uncharacterized protein); CCT6 (Non-specific serine/threonine protein kinase); MVES_002148 (Uncharacterized protein); MVES_001731 (Uncharacterized protein); CCT5 (Cct5p); CCT3 (T-complex protein 1 subunit gamma); MVES_001328 (Uncharacterized protein); CCT8 (Cct8p); CCT2 (Cct2p)
Chaperonin-containing T-complex: CCT4 (T-complex protein 1 subunit delta); CCT7 (Cct7p); CCT6 (Non-specific serine/threonine protein kinase); CCT5 (Cct5p); CCT3 (T-complex protein 1 subunit gamma); MVES_001328 (Uncharacterized protein); CCT8 (Cct8p); CCT2 (Cct2p)
Mixed, incl. Regulation of ER to Golgi vesicle-mediated transport, and La-type HTH domain: MVES_003791 (Uncharacterized protein); CLU1 (Clustered mitochondria protein homolog); MVES_001835 (Uncharacterized protein); MVES_001087 (HTH La-type RNA-binding domain-containing protein); MVES_000812 (Ubiquitin carboxyl-terminal hydrolase); MVES_001346 (Uncharacterized protein); MVES_000465 (Uncharacterized protein)
Spliceosomal snRNP complex, and snRNP binding: MVES_003783 (U1-type domain-containing protein); MVES_003718 (C2H2-type domain-containing protein); MVES_003686 (Tr-type G domain-containing protein); PRP21 (Prp21p); HUB1 (Hub1p); BRR2 (Brr2p); SME1 (Small nuclear ribonucleoprotein E); SMD3 (Small nuclear ribonucleoprotein Sm D3); LEA1 (Lea1p); MVES_002399 (U1-type domain-containing protein); MVES_002646 (Uncharacterized protein); MVES_002299 (WD_REPEATS_REGION domain-containing protein); MVES_002455 (SF3b1 domain-containing protein); MVES_002558 (S5A_REDUCTASE domain-containing protein); RSE1 (Rse1p); MVES_002228 (Uncharacterized protein); PRP28 (Prp28p); PRP8 (Prp8p); DIB1 (Spliceosomal protein DIB1); MVES_001534 (Uncharacterized protein); MVES_001707 (RRM domain-containing protein); MVES_001818 (PSP domain-containing protein); PRP5 (Prp5p); MVES_001596 (Sm domain-containing protein); MVES_001689 (PRP1_N domain-containing protein); MVES_000945 (Sm domain-containing protein); LSM8 (U6 snRNA-associated Sm-like protein LSm8); MVES_000759 (Small nuclear ribonucleoprotein Sm D2); MVES_001304 (RRM domain-containing protein); MVES_000665 (Uncharacterized protein); MVES_000498 (RRM domain-containing protein); MVES_000252 (WD_REPEATS_REGION domain-containing protein); PRP31 (Prp31p); MVES_000527 (Uncharacterized protein); MVES_000610 (MFAP1 domain-containing protein); MVES_000429 (Cyclic nucleotide-binding domain-containing protein)
Spliceosomal snRNP complex: MVES_003718 (C2H2-type domain-containing protein); MVES_003686 (Tr-type G domain-containing protein); PRP21 (Prp21p); BRR2 (Brr2p); SME1 (Small nuclear ribonucleoprotein E); SMD3 (Small nuclear ribonucleoprotein Sm D3); LEA1 (Lea1p); MVES_002399 (U1-type domain-containing protein); MVES_002646 (Uncharacterized protein); MVES_002299 (WD_REPEATS_REGION domain-containing protein); MVES_002455 (SF3b1 domain-containing protein); MVES_002558 (S5A_REDUCTASE domain-containing protein); RSE1 (Rse1p); PRP28 (Prp28p); PRP8 (Prp8p); DIB1 (Spliceosomal protein DIB1); MVES_001707 (RRM domain-containing protein); MVES_001818 (PSP domain-containing protein); PRP5 (Prp5p); MVES_001596 (Sm domain-containing protein); MVES_001689 (PRP1_N domain-containing protein); MVES_000945 (Sm domain-containing protein); LSM8 (U6 snRNA-associated Sm-like protein LSm8); MVES_000759 (Small nuclear ribonucleoprotein Sm D2); MVES_001304 (RRM domain-containing protein); MVES_000665 (Uncharacterized protein); MVES_000498 (RRM domain-containing protein); MVES_000252 (WD_REPEATS_REGION domain-containing protein); PRP31 (Prp31p); MVES_000527 (Uncharacterized protein); MVES_000429 (Cyclic nucleotide-binding domain-containing protein)
U2 snRNP, and U1 snRNA binding: MVES_003718 (C2H2-type domain-containing protein); PRP21 (Prp21p); SME1 (Small nuclear ribonucleoprotein E); SMD3 (Small nuclear ribonucleoprotein Sm D3); LEA1 (Lea1p); MVES_002399 (U1-type domain-containing protein); MVES_002455 (SF3b1 domain-containing protein); MVES_002558 (S5A_REDUCTASE domain-containing protein); RSE1 (Rse1p); MVES_001707 (RRM domain-containing protein); MVES_001818 (PSP domain-containing protein); PRP5 (Prp5p); MVES_001596 (Sm domain-containing protein); MVES_000945 (Sm domain-containing protein); MVES_000759 (Small nuclear ribonucleoprotein Sm D2); MVES_001304 (RRM domain-containing protein); MVES_000665 (Uncharacterized protein); MVES_000498 (RRM domain-containing protein); MVES_000429 (Cyclic nucleotide-binding domain-containing protein)
U2 snRNP, and snRNP binding: MVES_003718 (C2H2-type domain-containing protein); PRP21 (Prp21p); MVES_002399 (U1-type domain-containing protein); MVES_002455 (SF3b1 domain-containing protein); MVES_002558 (S5A_REDUCTASE domain-containing protein); RSE1 (Rse1p); MVES_001818 (PSP domain-containing protein); PRP5 (Prp5p); MVES_001304 (RRM domain-containing protein); MVES_000665 (Uncharacterized protein)
U2 snRNP: MVES_002455 (SF3b1 domain-containing protein); RSE1 (Rse1p); MVES_001818 (PSP domain-containing protein); MVES_001304 (RRM domain-containing protein); MVES_000665 (Uncharacterized protein)
SLBP independent Processing of Histone Pre-mRNAs: SME1 (Small nuclear ribonucleoprotein E); SMD3 (Small nuclear ribonucleoprotein Sm D3); MVES_000945 (Sm domain-containing protein); MVES_000759 (Small nuclear ribonucleoprotein Sm D2); MVES_000429 (Cyclic nucleotide-binding domain-containing protein)
U4/U6 x U5 tri-snRNP complex: MVES_003686 (Tr-type G domain-containing protein); BRR2 (Brr2p); MVES_002646 (Uncharacterized protein); MVES_002299 (WD_REPEATS_REGION domain-containing protein); PRP28 (Prp28p); PRP8 (Prp8p); DIB1 (Spliceosomal protein DIB1); MVES_001689 (PRP1_N domain-containing protein); LSM8 (U6 snRNA-associated Sm-like protein LSm8); MVES_000252 (WD_REPEATS_REGION domain-containing protein); PRP31 (Prp31p); MVES_000527 (Uncharacterized protein)
U5 snRNP, and Vps5 C terminal like: MVES_003686 (Tr-type G domain-containing protein); BRR2 (Brr2p); PRP8 (Prp8p); DIB1 (Spliceosomal protein DIB1); MVES_001689 (PRP1_N domain-containing protein); MVES_000252 (WD_REPEATS_REGION domain-containing protein)
U4/U6 x U5 tri-snRNP complex: MVES_002646 (Uncharacterized protein); MVES_002299 (WD_REPEATS_REGION domain-containing protein); LSM8 (U6 snRNA-associated Sm-like protein LSm8); PRP31 (Prp31p); MVES_000527 (Uncharacterized protein)
Mixed, incl. FF domain, and Zinc finger, double-stranded RNA binding: MVES_003783 (U1-type domain-containing protein); HUB1 (Hub1p); MVES_002228 (Uncharacterized protein); MVES_001534 (Uncharacterized protein); MVES_000610 (MFAP1 domain-containing protein)
Mixed, incl. Prp19 complex, and Spliceosomal conformational changes to generate catalytic conformation: MVES_003758 (SFM domain-containing protein); MVES_003480 (Uncharacterized protein); SLT11 (Slt11p); MVES_003418 (Helicase ATP-binding domain-containing protein); CWC22 (Cwc22p); MVES_003557 (Uncharacterized protein); CLF1 (Clf1p); SLU7 (Slu7p); MVES_002796 (Uncharacterized protein); PRP45 (Prp45p); PRP46 (Prp46p); CWC24 (Cwc24p); MVES_002327 (DUF1716 domain-containing protein); CWC26 (Cwc26p); MVES_001881 (Uncharacterized protein); PRP16 (Prp16p); PRP22 (Prp22p); CWC27 (Cwc27p); SYF1 (Syf1p); MVES_000488 (WD_REPEATS_REGION domain-containing protein); ISY1 (Isy1p); MVES_000727 (Uncharacterized protein); CEF1 (Cef1p); CWC25 (Cwc25p); MVES_000550 (RRM domain-containing protein)
Mixed, incl. Spliceosomal conformational changes to generate catalytic conformation, and RES complex: SLT11 (Slt11p); MVES_003418 (Helicase ATP-binding domain-containing protein); CWC22 (Cwc22p); MVES_003557 (Uncharacterized protein); CLF1 (Clf1p); SLU7 (Slu7p); MVES_002796 (Uncharacterized protein); PRP45 (Prp45p); CWC24 (Cwc24p); CWC26 (Cwc26p); MVES_001881 (Uncharacterized protein); PRP16 (Prp16p); CWC27 (Cwc27p); SYF1 (Syf1p); MVES_000488 (WD_REPEATS_REGION domain-containing protein); ISY1 (Isy1p); MVES_000727 (Uncharacterized protein); CWC25 (Cwc25p); MVES_000550 (RRM domain-containing protein)
Mixed, incl. U2-type catalytic step 2 spliceosome, and mRNA 3-splice site recognition: SLT11 (Slt11p); CWC22 (Cwc22p); CLF1 (Clf1p); SLU7 (Slu7p); MVES_002796 (Uncharacterized protein); PRP45 (Prp45p); PRP16 (Prp16p); SYF1 (Syf1p); MVES_000488 (WD_REPEATS_REGION domain-containing protein); ISY1 (Isy1p); MVES_000727 (Uncharacterized protein); CWC25 (Cwc25p); MVES_000550 (RRM domain-containing protein)
Prp19 complex, and Signaling by TGF-beta Receptor Complex: SLT11 (Slt11p); CLF1 (Clf1p); PRP45 (Prp45p); SYF1 (Syf1p); ISY1 (Isy1p); MVES_000727 (Uncharacterized protein)
Generation of catalytic spliceosome for second transesterification step, and Domain in DAP-5, eIF4G, MA-3 and other proteins.: CWC22 (Cwc22p); SLU7 (Slu7p); MVES_002796 (Uncharacterized protein); PRP16 (Prp16p); MVES_000488 (WD_REPEATS_REGION domain-containing protein); CWC25 (Cwc25p)
RES complex, and snoRNA splicing: MVES_003557 (Uncharacterized protein); CWC24 (Cwc24p); CWC26 (Cwc26p); MVES_001881 (Uncharacterized protein); CWC27 (Cwc27p)
Dynactin complex, and Actin capping: CAP2 (F-actin-capping protein subunit beta); MVES_001429 (Uncharacterized protein); CAP1 (Cap1p); MVES_000003 (Uncharacterized protein); MVES_000650 (Dynactin domain-containing protein); MVES_000178 (DH domain-containing protein)
Mixed, incl. Cyclophilin-like domain superfamily, and Cwf19-like protein: MVES_002414 (Uncharacterized protein); MVES_002183 (Uncharacterized protein); MVES_001470 (Uncharacterized protein); MVES_001321 (Uncharacterized protein); MVES_001227 (Uncharacterized protein); PEX5 (Pex5p); MVES_000077 (Sde2_N_Ubi domain-containing protein); MVES_000021 (Uncharacterized protein); CYP10 (Peptidyl-prolyl cis-trans isomerase); MVES_000653 (Nkap_C domain-containing protein)
Mixed, incl. Negative regulation of protein kinase activity, and Apoptotic process: MVES_002414 (Uncharacterized protein); MVES_001470 (Uncharacterized protein); MVES_000077 (Sde2_N_Ubi domain-containing protein); MVES_000021 (Uncharacterized protein); MVES_000653 (Nkap_C domain-containing protein)
